AGORA2 Methylobacterium mesophilicum SR1 6 6: Starch and sucrose metabolism
Organism: Methylobacterium mesophilicum SR1 6 6
9 reactions and 13 genes.
Reactions are grouped by the subsystem they have in other AGORA2 strains.

reaction | equation | compartment | EC | gene rule | PMID
1,4-beta-D-Glucan glucohydrolase | cellobiose + H2O → 2 D-glucose | cytoplasm | 3.2.1.21 | g.32388.CDS.2867 | -
glycogen synthase (ADPGlc) | ADP alpha-D-glucoside(2-) → ADP + Glycogen + H+ | cytoplasm | 2.4.1.21 | g.32388.CDS.5917 | -
glycogen phosphorylase | Glycogen + phosphate → D-Glucose 1-phosphate | cytoplasm | - | g.32388.CDS.5627 | -
Glucose-1-phosphate cytidylyltransferase (EC 2.7.7.33) | CTP + D-Glucose 1-phosphate + H+ ⇌ CDPglucose + Diphosphate | cytoplasm | 2.7.7.33 | g.32388.CDS.5810 | -
alpha,alpha-trehalose-phosphate synthase (UDP-forming) | D-Glucose 6-phosphate + UDPglucose → H+ + alpha,alpha-Trehalose 6-phosphate + UDP | cytoplasm | 2.4.1.15 | g.32388.CDS.5936 | -
trehalose-phosphatase | H2O + alpha,alpha-Trehalose 6-phosphate → phosphate + Trehalose | cytoplasm | 3.1.3.12 | g.32388.CDS.121 | -
maltose trehalose isomerase | Trehalose ⇌ Maltose | cytoplasm | 5.4.99.16 | g.32388.CDS.5143 or g.32388.CDS.572 or g.32388.CDS.670 or g.32388.CDS.4922 | -
Alpha-Glucosidase | H2O + Maltose → 2 D-glucose | cytoplasm | 3.2.1.20 | g.32388.CDS.5516 | -
maltose O-acetyltransferase | Acetyl-CoA + Maltose ⇌ Acetyl-maltose + CoA | cytoplasm | 2.3.1.79 | g.32388.CDS.5023 or g.32388.CDS.3534 | -